MapMan bin: Carbohydrate metabolism > sucrose metabolism > degradation > invertase activities
Species: Helianthus annuus
Database: MapMan bin assignment (PLAZA 5.0)
Identifier: 3.1.4.1
Parent bin: Carbohydrate metabolism > sucrose metabolism > degradation
Child terms with annotated genes: Carbohydrate metabolism > sucrose metabolism > degradation > invertase activities > acid beta-fructofuranosidase (CWIN) (22); Carbohydrate metabolism > sucrose metabolism > degradation > invertase activities > acid beta-fructofuranosidase (VIN) (11); Carbohydrate metabolism > sucrose metabolism > degradation > invertase activities > alkaline sucrose-specific invertase (CIN) (9)

Carbohydrate metabolism > sucrose metabolism > degradation > invertase activities > acid beta-fructofuranosidase (CWIN) (22):
- HanXRQChr13g0401181
- HanXRQChr13g0401191
- HanXRQChr08g0226131
- HanXRQChr03g0081911
- HanXRQChr13g0410761
- HanXRQChr17g0538401
- HanXRQChr08g0229771
- HanXRQChr13g0407161
- HanXRQChr05g0133551
- HanXRQChr01g0010141
- HanXRQChr06g0176101
- HanXRQChr17g0538391
- HanXRQChr13g0407171
- HanXRQChr17g0538411
- HanXRQChr01g0010151
- HanXRQChr07g0207201
- HanXRQChr13g0407191
- HanXRQChr16g0498631
- HanXRQChr17g0547141
- HanXRQChr09g0252961
- HanXRQChr13g0409961
- HanXRQChr03g0081871

Carbohydrate metabolism > sucrose metabolism > degradation > invertase activities > acid beta-fructofuranosidase (VIN) (11):
HanXRQChr15g0493781, HanXRQChr07g0203661, HanXRQChr14g0460131, HanXRQChr03g0087861, HanXRQChr15g0493771, HanXRQChr14g0461441, HanXRQChr07g0203641, HanXRQChr09g0262031, HanXRQChr10g0290911, HanXRQChr17g0550731, HanXRQChr07g0205891

Carbohydrate metabolism > sucrose metabolism > degradation > invertase activities > alkaline sucrose-specific invertase (CIN) (9):
HanXRQChr13g0389051 HanXRQChr12g0368141 HanXRQChr15g0478371 HanXRQChr17g0534701 HanXRQChr17g0544341 HanXRQChr04g0109581 HanXRQChr17g0567461 HanXRQChr17g0555261 HanXRQChr14g0430071
